Organism: Allobosea lathyri. Proteins placed by automatic annotation (unreviewed entries).

Sub-pathway: glycine from L-serine
Step 1 of 1: glycine hydroxymethyltransferase (EC 2.1.2.1). Genes: glyA (SAMN04488115_11069, A0A1H6CFU7)
  (6R)-5,10-methylene-5,6,7,8-tetrahydrofolate + glycine + H2O = (6S)-5,6,7,8-tetrahydrofolate + L-serine [RHEA:15481]

Pathway: glycine biosynthesis (amino-acid biosynthesis) in Allobosea lathyri.
